Fatty acid beta-oxidation in Xaviernesmea oryzae

Class: Lipid metabolism. Proteins placed by automatic annotation (unreviewed entries).

Member: 3-hydroxyacyl-CoA dehydrogenase (EC 1.1.1.35). Genes: BJF93_06660 (A0A1Q9ASC6)
  a (3S)-3-hydroxyacyl-CoA + NAD(+) = a 3-oxoacyl-CoA + NADH + H(+) [RHEA:22432]
